Sulfur metabolism in unclassified Rhodospirillales (metagenomic species pangenome msp_0695)
Subsystem of Gut microbiome atlas model msp_0695, a genome-scale metabolic model of unclassified Rhodospirillales (metagenomic species pangenome msp_0695). It holds 3 reactions.
The model file names no subsystems; reactions are grouped by the subsystem or pathway that their identifiers have in BiGG, VMH, KEGG or MetaCyc, so a group may be only a fragment of its pathway.

1. 3'-Phospho-5'-adenylyl sulfate 3'(2')-phosphohydrolase (rxn00360), EC 3.1.3.7
   H2O + 3-phosphoadenylylsulfate → Phosphate + H+ + APS  (cytosol)

2. hydrogen-sulfide:NADP+ oxidoreductase (rxn00623), EC 1.8.1.2, 1.8.2.2
   3 NADPH + 4 H+ + Sulfite → 3 H2O + 3 NADP + H2S  (cytosol)

3. thiosulfate:cyanide sulfurtranserase (rxn01416), EC 2.8.1.1
   Sulfite + Thiocyanate → HCN + H2S2O3  (cytosol)